L-tryptophan biosynthesis in Lactiplantibacillus mudanjiangensis

Class: Amino-acid biosynthesis. Proteins placed by automatic annotation (unreviewed entries).

Sub-pathway: L-tryptophan from chorismate
Step 2 of 5: anthranilate phosphoribosyltransferase (EC 2.4.2.18). Genes: trpD (MUDAN_MDHGFNIF_01184, A0A660E999)
  N-(5-phospho-beta-D-ribosyl)anthranilate + diphosphate = 5-phospho-alpha-D-ribose 1-diphosphate + anthranilate [RHEA:11768]
Step 3 of 5: phosphoribosylanthranilate isomerase (EC 5.3.1.24). Genes: trpF (MUDAN_MDHGFNIF_01186, A0A660E936)
  N-(5-phospho-beta-D-ribosyl)anthranilate = 1-(2-carboxyphenylamino)-1-deoxy-D-ribulose 5-phosphate [RHEA:21540]
Step 4 of 5: indole-3-glycerol-phosphate synthase (EC 4.1.1.48). Genes: trpC (MUDAN_MDHGFNIF_01185, A0A660E0M4)
  1-(2-carboxyphenylamino)-1-deoxy-D-ribulose 5-phosphate + H(+) = (1S,2R)-1-C-(indol-3-yl)glycerol 3-phosphate + CO2 + H2O [RHEA:23476]
Step 5 of 5: tryptophan synthase (EC 4.2.1.20). Genes: trpB (MUDAN_MDHGFNIF_01187, A0A660E2J6), trpA (MUDAN_MDHGFNIF_01188, A0A660E4I1)
  (1S,2R)-1-C-(indol-3-yl)glycerol 3-phosphate + L-serine = D-glyceraldehyde 3-phosphate + L-tryptophan + H2O [RHEA:10532]
